A KEGG organism pathway
Organism: Sulfurimonas sediminis (Prokaryotes > Bacteria > Campylobacterota > Sulfurimonas)
The steps and any description are KEGG's general ones. This genome's genes are matched to them by orthology.

Genes
- FJR45_04735: D-alanine--D-alanine ligase [K01921; EC 6.3.2.4]
- FJR45_09860: hypothetical protein [K01921; EC 6.3.2.4]
- FJR45_02080: alanine racemase [K01775; EC 5.1.1.1]
- FJR45_04745: UDP-N-acetylmuramoyl-tripeptide--D-alanyl-D-alanine ligase [K01929; EC 6.3.2.10]
- FJR45_03165: phospho-N-acetylmuramoyl-pentapeptide-transferase [K01000; EC 2.7.8.13]
- murG (FJR45_02295): undecaprenyldiphospho-muramoylpentapeptide beta-N-acetylglucosaminyltransferase [K02563; EC 2.4.1.227]

The pathway described above: Vancomycin resistance - Sulfurimonas sediminis
KEGG pathway ssei01502
Class: Human Diseases > Drug resistance: antimicrobial
